One subsystem of Path2Models BMID000000141755, a genome-scale metabolic model of Vanderwaltozyma polyspora (strain ATCC 22028 / DSM 70294): 31 reactions and 29 genes.
The model assigns no subsystems; reactions are grouped by the KEGG pathway of their KEGG reaction, so a group may be only a fragment of its pathway. Arrows are two-way because the pipeline did not curate directions.

1. L-serine hydro-lyase (adding homocysteine; L-cystathionine-forming), EC 4.2.1.22
   H2O + L-cystathionine dizwitterion <=> homocysteine zwitterion + L-serine  (intracellular)
   Genes: CYS4 [Kpol_1026p13]

2. Trimethylaminoacetate:L-homosysteine S-methyltransferase, EC 2.1.1.5
   homocysteine zwitterion + betaine <=> N,N-dimethylglycine zwitterion + L-methionine zwitterion  (intracellular)
   Genes: MET6 [Kpol_1030p36]

3. L-Serine:glyoxylate aminotransferase, EC 2.6.1.45
   L-serine + glyoxylate <=> glycine + 3-hydroxypyruvate  (intracellular)
   Genes: AGX1 [Kpol_1035p37] or Kpol_1035p36 or Kpol_1058p20

4. L-Allothreonine acetaldehyde-lyase, EC 4.1.2.48, 4.1.2.49, 4.1.2.5
   glycine + acetaldehyde <=> L-allothreonine zwitterion  (intracellular)
   Genes: GLY1 [Kpol_1059p12]

5. 5,10-Methylenetetrahydrofolate:glycine hydroxymethyltransferase, EC 2.1.2.1
   (6R)-5,10-methylenetetrahydrofolate + H2O + glycine <=> L-serine + (6S)-5,6,7,8-tetrahydrofolate  (intracellular)
   Genes: Kpol_1035p36 or Kpol_1058p20 or GCV1 [Kpol_1036p5]

6. L-Serine:pyruvate aminotransferase, EC 2.6.1.51
   pyruvate + L-serine <=> L-alanine zwitterion + 3-hydroxypyruvate  (intracellular)
   Genes: AGX1 [Kpol_1035p37]

7. O-phospho-L-serine phosphohydrolase, EC 3.1.3.2, 3.1.3.26, 3.1.3.3, 3.1.3.8
   H2O + O-phospho-L-serine <=> L-serine + phosphate  (intracellular)
   Genes: SER2 [Kpol_1050p43]

8. L-serine ammonia-lyase, EC 4.2.1.13, 4.3.1.15, 4.3.1.17, 4.3.1.19
   NH4(+) + pyruvate <=> L-serine  (intracellular)
   Genes: ILV1 [Kpol_530p16]

9. CDP-diacylglycerol:L-serine 3-phosphatidyltransferase, EC 2.7.8.8
   H(+) + CMP + 3-sn-phosphatidyl-L-serine <=> a CDP-diacylglycerol + L-serine  (intracellular)
   Genes: CHO1 [Kpol_1035p53]

10. L-serine hydro-lyase [adding 1-C-(indol-3-yl)glycerol 3-phosphate; L-tryptophan and glyceraldehyde-3-phosphate-forming], EC 4.2.1.20
   H2O + D-glyceraldehyde 3-phosphate + L-tryptophan zwitterion <=> L-serine + (1S,2R)-1-C-(indol-3-yl)glycerol 3-phosphate(2-)  (intracellular)
   Genes: TRP5 [Kpol_1025p51]

11. L-serine hydro-lyase (adding hydrogen sulfide, L-cysteine-forming), EC 4.2.1.22, 4.4.1.1
   H2O + L-cysteine zwitterion <=> H(+) + L-serine + hydrogen sulfide  (intracellular)
   Genes: CYS4 [Kpol_1026p13]

12. S-aminomethyldihydrolipoylprotein:(6S)-tetrahydrofolate aminomethyltransferase (ammonia-forming), EC 2.1.2.10
   NH4(+) + dihydrolipoylprotein + (6R)-5,10-methylenetetrahydrofolate <=> (6S)-5,6,7,8-tetrahydrofolate + S(8)-aminomethyldihydrolipoylprotein  (intracellular)
   Genes: GCV1 [Kpol_1036p5] or Kpol_1035p36 or Kpol_1058p20

13. glycine:lipoylprotein oxidoreductase (decarboxylating and acceptor-aminomethylating), EC 1.4.4.2
   CO(2) + S(8)-aminomethyldihydrolipoylprotein <=> glycine + lipoylprotein  (intracellular)
   Genes: GCV2 [Kpol_1002p13]

14. L-threonine acetaldehyde-lyase (glycine-forming), EC 4.1.2.48, 4.1.2.5
   glycine + acetaldehyde <=> L-threonine zwitterion  (intracellular)
   Genes: GLY1 [Kpol_1059p12]

15. L-threonine ammonia-lyase (2-oxobutanoate-forming), EC 4.3.1.19
   NH4(+) + 2-oxobutanoate <=> L-threonine zwitterion  (intracellular)
   Genes: ILV1 [Kpol_530p16]

16. O-phospho-L-homoserine phosphate-lyase (adding water;L-threonine-forming), EC 4.2.3.1, 4.2.99.2
   O-phosphonato-L-homoserine(2-) + H2O <=> L-threonine zwitterion + phosphate  (intracellular)
   Genes: THR4 [Kpol_289p2]

17. glycine:oxygen oxidoreductase (deaminating), EC 1.4.3.19, 1.4.3.3
   H2O + glycine + dioxygen <=> NH4(+) + hydrogen peroxide + glyoxylate  (intracellular)
   Genes: Kpol_1018p120 or AGX1 [Kpol_1035p37]

18. Glycine:2-oxoglutarate aminotransferase, EC 2.6.1.4, 2.6.1.44
   2-oxoglutarate + glycine <=> glyoxylate + L-glutamate  (intracellular)
   Genes: AGX1 [Kpol_1035p37] or Kpol_1018p120

19. 3-Phosphoserine:2-oxoglutarate aminotransferase, EC 2.6.1.52
   2-oxoglutarate + O-phospho-L-serine <=> 3-phospho-hydroxypyruvate + L-glutamate  (intracellular)
   Genes: SER1 [Kpol_543p23]

20. 3-Phospho-D-glycerate:NAD+ 2-oxidoreductase, EC 1.1.1.95
   H(+) + NADH(2-) + 3-phospho-hydroxypyruvate <=> 3-phospho-D-glycerate + NAD(+)  (intracellular)
   Genes: Kpol_387p9 or Kpol_411p5

21. 2-Phospho-D-glycerate 2,3-phosphomutase, EC 5.4.2.1, 5.4.2.4
   3-phospho-D-glycerate <=> 2-phospho-D-glycerate  (intracellular)
   Genes: GPM3 [Kpol_1045p50] or Kpol_413p15 or SHB17 [Kpol_448p4] or GPM1 [Kpol_543p69]

22. ATP:(R)-glycerate 3-phosphotransferase, EC 2.7.1.31
   H(+) + 3-phospho-D-glycerate + ADP <=> D-glycerate + ATP  (intracellular)
   Genes: TDA10 [Kpol_1050p38]

23. L-Homoserine:NAD+ oxidoreductase, EC 1.1.1.3
   H(+) + NADH(2-) + L-aspartate 4-semialdehyde <=> L-homoserine zwitterion + NAD(+)  (intracellular)
   Genes: HOM6 [Kpol_1024p2]

24. ATP:L-homoserine O-phosphotransferase, EC 2.7.1.39
   H(+) + O-phosphonato-L-homoserine(2-) + ADP <=> ATP + L-homoserine zwitterion  (intracellular)
   Genes: THR1 [Kpol_1032p96]

25. L-homoserine:NADP+ oxidoreductase, EC 1.1.1.3
   H(+) + L-aspartate 4-semialdehyde + NADPH <=> L-homoserine zwitterion + NADP(+)  (intracellular)
   Genes: HOM6 [Kpol_1024p2]

26. L-Aspartate-4-semialdehyde:NADP+ oxidoreductase (phosphorylating), EC 1.2.1.11
   H(+) + 4-phosphonato-L-aspartic acid(2-) + NADPH <=> L-aspartate 4-semialdehyde + NADP(+) + phosphate  (intracellular)
   Genes: HOM2 [Kpol_152p2]

27. dihydrolipoylprotein:NAD+ oxidoreductase, EC 1.8.1.4
   H(+) + NADH(2-) + lipoylprotein <=> dihydrolipoylprotein + NAD(+)  (intracellular)
   Genes: LPD1 [Kpol_1011p13]

28. Glycine:ferricytochrome-c oxidoreductase (deaminating), EC 1.4.2.1
   H2O + 2 ferricytochrome c + glycine <=> 2 H(+) + NH4(+) + 2 ferrocytochrome c + glyoxylate  (intracellular)
   Genes: Kpol_1018p120 or AGX1 [Kpol_1035p37]

29. L-cystathionine cysteine-lyase (deaminating; 2-oxobutanoate-forming), EC 4.4.1.1
   H2O + L-cystathionine dizwitterion <=> NH4(+) + 2-oxobutanoate + L-cysteine zwitterion  (intracellular)
   Genes: CYS3 [Kpol_1044p10]

30. succinyl-CoA:glycine C-succinyltransferase (decarboxylating), EC 2.3.1.37
   H(+) + glycine + succinyl-CoA(5-) <=> CoA + CO(2) + 5-aminolevulinate  (intracellular)
   Genes: HEM1 [Kpol_1031p56]

31. ATP:L-aspartate 4-phosphotransferase, EC 2.7.2.4
   ATP + L-aspartate(1-) <=> 4-phosphonato-L-aspartic acid(2-) + ADP  (intracellular)
   Genes: HOM3 [Kpol_1070p16]

Subsystem: Glycine, serine and threonine metabolism